Organism: Levilactobacillus brevis LMT1-73, genome GCF_003813165.1 (Bacilli); 1 of 3 orthologous groups of one pathway present.

- LplA, Lipoate-protein ligase A (COG0095; EC 6.3.1.20): EGU21_RS00270 (WP_021741616.1, 346 aa), EGU21_RS03290 (WP_011666981.1, 337 aa), EGU21_RS04865 (WP_123830916.1, 279 aa), EGU21_RS10810 (WP_039107641.1, 339 aa)
  L-lysyl-[lipoyl-carrier protein] + (R)-lipoate + ATP = N(6)-[(R)-lipoyl]-L-lysyl-[lipoyl-carrier protein] + AMP + diphosphate + H(+)
Not found in this genome: LipA (COG0320), LipB (COG0321)

Pathway or system: Lipoate biosynthesis.
